Xanthomonas oryzae pv. oryzicola MAI3
=====================================

Carbohydrate-active enzymes of this genome, by CAZy family (locus or protein name [GenBank protein]).
Taxonomy ID: 129394
Lineage: cellular organisms; Bacteria; Pseudomonadati; Pseudomonadota; Gammaproteobacteria; Lysobacterales; Lysobacteraceae; Xanthomonas; Xanthomonas oryzae
Glycoside Hydrolases (GH) in 69 proteins; GlycosylTransferases (GT) in 38 proteins; Polysaccharide Lyases (PL) in 1 proteins; Carbohydrate Esterases (CE) in 5 proteins; Carbohydrate-Binding Modules (CBM) in 10 proteins

GH2 (2): AAEJ51_04675 (GalA) [WZK85776.1]; AAEJ51_13965 [WZK83766.1]
GH3 (6): AAEJ51_13960 [WZK83765.1]; AAEJ51_15035 [WZK86936.1]; AAEJ51_08950 [WZK86376.1]; AAEJ51_17685 [WZK84345.1]; AAEJ51_14380 (NagZ) [WZK83829.1]; AAEJ51_05605 [WZK85907.1]
GH5 (4): AAEJ51_07980 [WZK86239.1]; AAEJ51_17710 [WZK84348.1]; AAEJ51_08010 [WZK86242.1]; AAEJ51_07985 [WZK86240.1]
GH5+CBM63 (1): AAEJ51_05200 [WZK85854.1]
GH10 (1): AAEJ51_08435 [WZK86303.1]
GH13 (4): AAEJ51_06890 (TreS) [WZK86089.1]; AAEJ51_06885 [WZK86088.1]; AAEJ51_09190 (TreY) [WZK86414.1]; AAEJ51_01975 [WZK85374.1]
GH15 (2): AAEJ51_12700 [WZK83564.1]; AAEJ51_06105 [WZK85975.1]
GH18 (1): AAEJ51_13975 [WZK83768.1]
GH19 (3): AAEJ51_00805 [WZK85192.1]; AAEJ51_15480 [WZK84004.1]; AAEJ51_00795 [WZK85190.1]
GH20 (1): AAEJ51_13970 [WZK83767.1]
GH23 (3): AAEJ51_21585 [WZK84937.1]; AAEJ51_17025 [WZK84233.1]; AAEJ51_12145 [WZK83480.1]
GH23+CBM50 (1): AAEJ51_02870 [WZK85498.1]
GH28 (1): AAEJ51_17465 [WZK84309.1]
GH29 (2): AAEJ51_14240 [WZK83807.1]; AAEJ51_13980 [WZK83769.1]
GH30 (1): AAEJ51_03565 [WZK85606.1]
GH33 (1): AAEJ51_13885 [WZK83751.1]
GH35 (1): AAEJ51_13910 [WZK83756.1]
GH37 (1): AAEJ51_05140 (TreA) [WZK85846.1]
GH43 (2): AAEJ51_08465 [WZK86306.1]; AAEJ51_16475 [WZK84152.1]
GH43+CBM91 (1): AAEJ51_08945 [WZK86375.1]
GH67 (1): AAEJ51_08930 (fragment) [WZK86372.1]
GH73 (1): AAEJ51_18745 (FlgJ) [WZK84502.1]
GH77 (1): AAEJ51_09185 (MalQ) [WZK86854.1]
GH84 (1): AAEJ51_09945 [WZK86509.1]
GH89 (1): AAEJ51_04670 [WZK85775.1]
GH92 (1): AAEJ51_13920 [WZK83757.1]
GH94 (1): AAEJ51_06515 [WZK86816.1]
GH95 (1): AAEJ51_17600 [WZK84330.1]
GH103 (3): AAEJ51_11045 [WZK86674.1]; AAEJ51_04825 (MltB) [WZK85797.1]; AAEJ51_07205 [WZK86137.1]
GH104 (2): AAEJ51_13585 [WZK83702.1]; AAEJ51_20610 (fragment) [WZK87012.1]
GH113 (1): AAEJ51_12360 [WZK86899.1]
GH115 (1): AAEJ51_06510 [WZK86028.1]
GH121 (1): AAEJ51_16470 [WZK84151.1]
GH125 (1): AAEJ51_13925 [WZK83758.1]
GH144 (1): AAEJ51_20330 [WZK84732.1]
GH158 (1): AAEJ51_04175 [WZK85704.1]
GH186 (1): AAEJ51_08105 [WZK86256.1]
GHnc (4): AAEJ51_17140 [WZK84253.1]; AAEJ51_09110 [WZK86402.1]; AAEJ51_02660 (MltG) [WZK85465.1]; AAEJ51_04820 [WZK85796.1]
GT2 (10): AAEJ51_10820 [WZK86644.1]; AAEJ51_12345 [WZK83515.1]; AAEJ51_10300 [WZK86562.1]; AAEJ51_05065 (MdoH) [WZK85838.1]; AAEJ51_04630 (PgaC) [WZK85768.1]; AAEJ51_06135 [WZK85980.1]; AAEJ51_20890 [WZK84826.1]; AAEJ51_12335 [WZK83513.1]; AAEJ51_11405 [WZK83355.1]; AAEJ51_14110 [WZK83791.1]
GT2+GT2 (1): AAEJ51_18615 [WZK86985.1]
GT2+GTnc (1): AAEJ51_13780 [WZK83733.1]
GT4 (5): AAEJ51_01850 [WZK85355.1]; AAEJ51_16270 (GumH) [WZK84121.1]; AAEJ51_03000 [WZK85512.1]; AAEJ51_20855 [WZK84819.1]; AAEJ51_20860 [WZK84820.1]
GT5 (1): AAEJ51_09170 (GlgA) [WZK86411.1]
GT9 (1): AAEJ51_02825 [WZK85490.1]
GT19 (1): AAEJ51_14805 (LpxB) [WZK83895.1]
GT20 (1): AAEJ51_12695 (OtsA) [WZK83563.1]
GT25 (1): AAEJ51_06730 [WZK86064.1]
GT26 (1): AAEJ51_16295 [WZK84126.1]
GT30 (1): AAEJ51_01835 (WaaA) [WZK85352.1]
GT32 (1): AAEJ51_16575 [WZK86962.1]
GT41 (1): AAEJ51_03515 [WZK85597.1]
GT51 (3): AAEJ51_02400 [WZK85426.1]; AAEJ51_13785 (MrcB) [WZK83734.1]; AAEJ51_14105 (MtgA) [WZK83790.1]
GT70 (1): AAEJ51_16285 [WZK84124.1]
GT94 (1): AAEJ51_16275 [WZK84122.1]
GT119 (2): AAEJ51_04890 (RodA) [WZK85806.1]; AAEJ51_04260 (FtsW) [WZK85717.1]
GT121 (2): AAEJ51_01845 [WZK85354.1]; AAEJ51_10815 [WZK86643.1]
GTnc (2): AAEJ51_12280 [WZK83506.1]; AAEJ51_04500 [WZK85755.1]
PL1 (1): AAEJ51_12140 [WZK83479.1]
CE4 (1): AAEJ51_08215 (PuuE) [WZK86273.1]
CE4+GH153 (1): AAEJ51_04625 (PgaB) [WZK85767.1]
CE9 (1): AAEJ51_04640 (NagA) [WZK85770.1]
CE11 (1): AAEJ51_04220 (LpxC) [WZK85711.1]
CE20 (1): AAEJ51_08935 [WZK86373.1]
CBM48+GH13 (5): AAEJ51_09175 [WZK86412.1]; AAEJ51_09200 (GlgX) [WZK86416.1]; AAEJ51_09180 (TreZ) [WZK86413.1]; AAEJ51_12525 (GlgX) [WZK83538.1]; AAEJ51_06895 (GlgB) [WZK86090.1]
CBM50 (2): AAEJ51_20700 [WZK84791.1]; AAEJ51_10790 [WZK86638.1]